Predicted complex C2CD4A-SPHK2
Organism: Homo sapiens
Complex Portal accession: CPX-20743

Components:
- C2CD4A (C2 calcium-dependent domain-containing protein 4A, UniProt Q8NCU7)
- SPHK2 (Sphingosine kinase 2, UniProt Q9NRA0)

hu.MAP: huMAP3_15184.1
Evidence: machine learning method evidence used in automatic assertion (ECO:0008004)